PI3K-Akt signaling pathway - Myotis daubentonii (Daubenton's bat)
KEGG pathway mdt04151
Organism: Myotis daubentonii (Daubenton's bat) (Eukaryotes > Animals > Mammals > Chiroptera)
Derived from the reference map by orthology, which does not show that the pathway is active here.
Class: Environmental Information Processing > Signal transduction

Interactions and regulation (reference wiring, genes placed by orthology)
- Key: -> activation, -| inhibition, => induced expression, =| repressed expression, --- binding, -+- dissociation, ..> indirect effect, -/- lost interaction, ... state change.
- STK11 -> PRKAA2/PRKAA1
- PRKAA2/PRKAA1 -> the complex of TSC2 + TSC1
- the complex of TSC2 + TSC1 -| RHEB/132228163 [RHEB]
- RHEB/132228163 [RHEB] -> the complex of RPTOR + MTOR + MLST8
- the complex of RPTOR + MTOR + MLST8 -| EIF4EBP1 (phosphorylation)
- EIF4EBP1 -| EIF4E group (EIF4E, EIF4E1B, EIF4E2, 132236813 [EIF4E])
- AMP -> PRKAA2/PRKAA1
- DDIT4 -> the complex of TSC2 + TSC1 (indirect effect)
- MTOR -> RPS6KB2/132228678 [RPS6KB]/132228679 [RPS6KB] (phosphorylation)
- RPS6KB2/132228678 [RPS6KB]/132228679 [RPS6KB] -> EIF4B; RPS6 (phosphorylation)
- EGF group (EGF, TGFA, EREG, AREG, FGF1, FGF2, FGF8, FGF16, FGF20, FGF5, FGF6, FGF9, FGF10, FGF17, FGF22, FGF18, FGF7, FGF3, FGF4, FGF19, FGF21, FGF23, NGF, BDNF, NTF3, NTF4, INS, IGF1, IGF2, PDGFA, PDGFB, PDGFC, PDGFD, CSF1, KITLG, FLT3LG, VEGFA, VEGFB, PGF, VEGFD, VEGFC, HGF, ANGPT1, ANGPT2, ANGPT4, EFNA3, EFNA1, EFNA4, EFNA5, EFNA2, GDNF, NRTN, ARTN, PSPN, 132241847 [INS], 132241978 [INS], 132241979 [INS], 132242351 [INS], 132242352 [INS]) -> EGFR group (EGFR, ERBB2, ERBB3, ERBB4, FGFR1, FGFR2, FGFR3, FGFR4, NGFR, NTRK1, NTRK2, INSR, IGF1R, PDGFRA, PDGFRB, CSF1R, KIT, FLT3, FLT1, FLT4, KDR, MET, TEK, EPHA2, RET, 132225132 [FLT1])
- EGFR group -> GRB2; IRS1
- GRB2 -> SOS1/SOS2
- SOS1/SOS2 -> HRAS/KRAS/NRAS
- HRAS/KRAS/NRAS -> RAF1; PIK3CB group (PIK3CB, PIK3CA, PIK3CD, PIK3R3, PIK3R1, PIK3R2)
- RAF1 -> MAP2K1/MAP2K2 (phosphorylation)
- MAP2K1/MAP2K2 -> MAPK1/MAPK3 (phosphorylation)
- PIK3CB group -> Phosphatidylinositol-3,4,5-trisphosphate
- Phosphatidylinositol-3,4,5-trisphosphate -> PDPK1; AKT2 group (AKT2, AKT3, AKT1, 132234607 [AKT])
- PDPK1 -> RPS6KB2/132228678 [RPS6KB]/132228679 [RPS6KB]; PRKCA; PKN1/PKN2; SGK1/SGK2/SGK3; AKT2 group (phosphorylation)
- AKT2 group -> NOS3; CREB1 group (CREB1, ATF2, ATF4, CREB3, CREB3L4, CREB3L3, CREB3L1, CREB3L2, CREB5, ATF6B); IKBKG/CHUK/IKBKB; MDM2 (phosphorylation)
- AKT2 group -| RAF1; GSK3B; CDKN1A; CDKN1B; FOXO3; BAD; CASP9; the complex of TSC2 + TSC1; NR4A1 (phosphorylation)
- AKT2 group is linked to BRCA1 (relation type not given)
- GSK3B -| GYS1/GYS2; MYC; CCND1 (phosphorylation)
- CDKN1B -| the complex of CDK2/CDK4/CDK6 + CCND1 group (CCND1, CCND2, CCND3, CCNE1, CCNE2)
- CDKN1A -| the complex of CDK2/CDK4/CDK6 + CCND1 group
- BAD -| BCL2L1; BCL2
- FOXO3 => CDKN1B; RBL2; PCK1/PCK2; G6PC1/G6PC3/G6PC2; FASLG; BCL2L11
- NR4A1 -| RXRA; BCL2
- IKBKG/CHUK/IKBKB -> NFKB1/RELA (indirect effect)
- NFKB1/RELA => BCL2L1; MYB
- CREB1 group => BCL2; MCL1
- MDM2 -| TP53
- IRS1 -> PIK3CB group
- TLR2/TLR4 -> RAC1/132217017 [RAC1]
- RAC1/132217017 [RAC1] -> PIK3CB group
- PPP2CB group (PPP2CB, PPP2CA, PPP2R1A, PPP2R1B, PPP2R2D, PPP2R2C, PPP2R2A, PPP2R2B, PPP2R3A, PPP2R3B, PPP2R3C, PPP2R5A, PPP2R5C, PPP2R5E, PPP2R5D, PPP2R5B, 132219896 [PPP2R2], 132222895 [PPP2R5], 132222994 [PPP2R5]) -| AKT2 group (dephosphorylation)
- GH1 group (GH1, PRL, IL2, IL6, IL4, IL7, IFNB1, EPO, CSF3, 132211867 [IFNA], 132211868 [IFNA], 132211869 [IFNA], 132211870 [IFNA]) -> the complex of GHR group (GHR, PRLR, OSMR, IL2RA, IL2RB, IL2RG, IL3RA, IL6R, IL7R, IFNAR1, IFNAR2, EPOR, CSF3R, 132232694 [IL4R], 132232825 [IL4R]) + JAK1/JAK2/JAK3
- 132225700 [IGH] --- SYK
- SYK -> CD19 (phosphorylation)
- the complex of CD19 + PIK3AP1 -> PIK3CB group
- JAK1/JAK2/JAK3 -> PIK3CB group
- THEM4 -| AKT2 group
- VWF group (VWF, THBS1, THBS3, THBS4, COMP, THBS2, LAMC1, LAMB1, LAMA2, LAMA1, FN1, COL1A1, COL1A2, COL2A1, COL4A6, COL4A5, COL4A2, COL4A1, COL4A4, COL4A3, COL6A6, COL6A5, COL6A1, COL6A2, COL6A3, COL9A2, COL9A1, COL9A3, LAMA5, LAMA3, LAMA4, LAMB2, LAMB3, LAMB4, LAMC2, LAMC3, CHAD, RELN, SPP1, VTN, TNC, TNR, TNN, TNXB, IBSP, 132215581 [COL6A]) -> the complex of ITGA2B group (ITGA2B, ITGA1, ITGA2, ITGA3, ITGA4, ITGA5, ITGA6, ITGAV, ITGA7, ITGA8, ITGA9, ITGA10, ITGA11) + ITGB1 group (ITGB1, ITGB3, ITGB4, ITGB5, ITGB6, ITGB7, ITGB8) + PTK2
- PTK2 -> PIK3CB group
- MAGI1/MAGI2 -> PTEN
- PTEN -| Phosphatidylinositol-3,4,5-trisphosphate (dephosphorylation)
- the complex of HSP90AA1/HSP90AB1/HSP90B1 + CDC37 -> AKT2 group
- CRTC2 -> AKT2 group (phosphorylation)
- PHLPP2/PHLPP1 -| AKT2 group (dephosphorylation)
- 132223738 [TCL1A] group (132223738 [TCL1A], 132223742 [TCL1A], 132223743 [TCL1A], 132223748 [TCL1A], 132223754 [TCL1A], 132223762 [TCL1A], 132223766 [TCL1A], 132223767 [TCL1A], 132223769 [TCL1A], 132223770 [TCL1A], 132225710 [TCL1A], 132225720 [TCL1A]) -> AKT2 group
- YWHAQ group (YWHAQ, YWHAZ, YWHAB, YWHAE, YWHAH, YWHAG, 132234135 [YWHAG_H]) -| FOXO3; BAD
- the complex of GNB1 group (GNB1, GNB2, GNB3, GNB4, GNB5, GNG2, GNG3, GNG4, GNG5, GNG7, GNG8, GNG12, GNG14, GNG13, GNGT2, 132212761 [GNG5], 132217029 [GNG5], 132224649 [GNG5], 132226855 [GNG5], 132229461 [GNG5], 132238004 [GNG5], 132226827 [GNG10], 132242949 [GNG11], 132242948 [GNGT1]) + F2R group (F2R, CHRM1, CHRM2, LPAR1, LPAR2, LPAR3, LPAR4, LPAR5, LPAR6) -> PIK3CG/PIK3R5/PIK3R6
- PIK3CG/PIK3R5/PIK3R6 -> Phosphatidylinositol-3,4,5-trisphosphate

Genes
- GYS1 (132216621): (RefSeq) glycogen [starch] synthase, muscle isoform X1 [K00693; EC 2.4.1.11]
- GYS2 (132227365): (RefSeq) glycogen [starch] synthase, liver [K00693; EC 2.4.1.11]
- PIK3CB (132215517): phosphatidylinositol 4,5-bisphosphate 3-kinase catalytic subunit beta isoform isoform X1 [K00922; EC 2.7.1.153]
- PIK3CA (132230128): phosphatidylinositol 4,5-bisphosphate 3-kinase catalytic subunit alpha isoform isoform X1 [K00922; EC 2.7.1.153]
- PIK3CD (132231710): phosphatidylinositol 4,5-bisphosphate 3-kinase catalytic subunit delta isoform isoform X1 [K00922; EC 2.7.1.153]
- G6PC1 (132218687): glucose-6-phosphatase [K01084; EC 3.1.3.9]
- G6PC3 (132218719): glucose-6-phosphatase [K01084; EC 3.1.3.9]
- G6PC2 (132238566): glucose-6-phosphatase [K01084; EC 3.1.3.9]
- PTEN (132214965): phosphatidylinositol 3,4,5-trisphosphate 3-phosphatase and dual-specificity protein phosphatase PTEN isoform X1 [K01110; EC 3.1.3.16, 3.1.3.48, 3.1.3.67]
- PCK1 (132239208): phosphoenolpyruvate carboxykinase (GTP) [K01596; EC 4.1.1.32]
- PCK2 (132240813): phosphoenolpyruvate carboxykinase (GTP) [K01596; EC 4.1.1.32]
- CDK4 (132227827): cyclin-dependent kinase 4 isoform X1 [K02089; EC 2.7.11.22]
- CDK6 (132242936): cyclin-dependent kinase 6 [K02091; EC 2.7.11.22]
- BAD (132241476): bcl2-associated agonist of cell death isoform X1 [K02158]
- BCL2 (132239657): apoptosis regulator Bcl-2 isoform X1 [K02161]
- CDK2 (132227734): cyclin-dependent kinase 2 [K02206; EC 2.7.11.22]
- MCL1 (132220904): myeloid leukemia cell differntiation protein MCL-1 [K02539]
- NFKB1 (132215694): nuclear factor NF-kappa-B p105 subunit isoform X1 [K02580]
- NGF (132220343): beta-nerve growth factor [K02582]
- NGFR (132218853): tumor necrosis factor receptor superfamily member 16 [K02583]
- PIK3R3 (132231240): phosphatidylinositol 3-kinase regulatory subunit gamma isoform X1 [K02649]
- PIK3R1 (132233575): phosphatidylinositol 3-kinase regulatory subunit alpha isoform X1 [K02649]
- PIK3R2 (132234815): phosphatidylinositol 3-kinase regulatory subunit beta [K02649]
- PRKCA (132218608): protein kinase C alpha type isoform X1 [K02677; EC 2.7.11.13]
- HRAS (132241831): GTPase HRas isoform X1 [K02833]
- RPS6 (132211884): small subunit ribosomal protein S6e [K02991]
- GSK3B (132230375): glycogen synthase kinase-3 beta isoform X1 [K03083; EC 2.7.11.26]
- SOS1 (132213451): son of sevenless homolog 1 isoform X1 [K03099]
- SOS2 (132234986): son of sevenless homolog 2 isoform X1 [K03099]
- NTRK1 (132220304): high affinity nerve growth factor receptor [K03176; EC 2.7.10.1]
- EIF4B (132227633): (RefSeq) eukaryotic translation initiation factor 4B isoform X1 [K03258]
- EIF4E (132216013): (RefSeq) eukaryotic translation initiation factor 4E isoform X1 [K03259]
- EIF4E1B (132234314): (RefSeq) eukaryotic translation initiation factor 4E type 1B [K03259]
- 132236813: eukaryotic translation initiation factor 4E type 2-like [K03259]
- EIF4E2 (132238357): (RefSeq) eukaryotic translation initiation factor 4E type 2 isoform X1 [K03259]
- PPP2R1A (132216103): serine/threonine-protein phosphatase 2A 65 kDa regulatory subunit A alpha isoform [K03456]
- PPP2R1B (132240540): serine/threonine-protein phosphatase 2A 65 kDa regulatory subunit A beta isoform isoform X1 [K03456]
- VWF (132227175): von Willebrand factor [K03900]
- F2R (132233511): proteinase-activated receptor 1 isoform X1 [K03914]
- HSP90AA1 (132230007): molecular chaperone HtpG [K04079]
- HSP90AB1 (132237278): molecular chaperone HtpG [K04079]
- CHRM1 (132241498): muscarinic acetylcholine receptor M1 [K04129]
- CHRM2 (132242799): muscarinic acetylcholine receptor M2 [K04130]
- LPAR6 (132228355): lysophosphatidic acid receptor 6 [K04273]
- LPAR4 (132223251): lysophosphatidic acid receptor 4 [K04275]
- LPAR1 (132212258): lysophosphatidic acid receptor 1 [K04289]
- LPAR2 (132234761): lysophosphatidic acid receptor 2 [K04291]
- LPAR3 (132230890): lysophosphatidic acid receptor 3 isoform X1 [K04294]
- GNG12 (132230958): guanine nucleotide-binding protein G(I)/G(S)/G(O) subunit gamma-12 [K04347]
- GNG14 (132234916): putative guanine nucleotide-binding protein G(I)/G(S)/G(O) subunit gamma-14 isoform X1 [K04347]
- PPP2R2D (132214434): serine/threonine-protein phosphatase 2A 55 kDa regulatory subunit B delta isoform isoform X1 [K04354]
- 132219896: LOW QUALITY PROTEIN: serine\/threonine-protein phosphatase 2A 55 kDa regulatory subunit B delta isoform-like [K04354]
- PPP2R2C (132221673): protein phosphatase 2, regulatory subunit B, gamma isoform X1 [K04354]
- PPP2R2A (132234697): serine/threonine-protein phosphatase 2A 55 kDa regulatory subunit B alpha isoform isoform X1 [K04354]
- PPP2R2B (132235812): serine/threonine-protein phosphatase 2A 55 kDa regulatory subunit B beta isoform isoform X1 [K04354]
- BDNF (132241082): LOW QUALITY PROTEIN: brain-derived neurotrophic factor [K04355]
- NTF3 (132227172): neurotrophin-3 isoform X1 [K04356]
- EGF (132214841): pro-epidermal growth factor isoform X1 [K04357]
- FGF8 (132214561): fibroblast growth factor 8 isoform X1 [K04358]
- FGF16 (132224380): fibroblast growth factor 16 [K04358]
- FGF20 (132226467): fibroblast growth factor 20 [K04358]
- FGF5 (132227184): fibroblast growth factor 5 isoform X1 [K04358]
- FGF6 (132228044): fibroblast growth factor 6 [K04358]
- FGF9 (132228208): fibroblast growth factor 9 [K04358]
- FGF10 (132233699): fibroblast growth factor 10 [K04358]
- FGF17 (132234095): fibroblast growth factor 17 isoform X1 [K04358]
- FGF22 (132235309): fibroblast growth factor 22 isoform X1 [K04358]
- FGF18 (132235958): fibroblast growth factor 18 isoform X1 [K04358]
- FGF7 (132237395): fibroblast growth factor 7 [K04358]
- FGF3 (132242328): fibroblast growth factor 3 [K04358]
- FGF4 (132242329): fibroblast growth factor 4 [K04358]
- PDGFA (132236071): platelet-derived growth factor subunit A [K04359]
- NTRK2 (132212039): BDNF/NT-3 growth factors receptor isoform X1 [K04360; EC 2.7.10.1]
- EGFR (132211195): epidermal growth factor receptor isoform X1 [K04361; EC 2.7.10.1]
- FGFR1 (132228629): fibroblast growth factor receptor 1 isoform X1 [K04362; EC 2.7.10.1]
- PDGFRA (132219042): platelet-derived growth factor receptor alpha isoform X1 [K04363; EC 2.7.10.1]
- GRB2 (132219091): growth factor receptor-bound protein 2 isoform X1 [K04364]
- RAF1 (132215436): RAF proto-oncogene serine/threonine-protein kinase isoform X1 [K04366; EC 2.7.11.1]
- MAP2K1 (132235370): dual specificity mitogen-activated protein kinase kinase 1 [K04368; EC 2.7.12.2]
- MAP2K2 (132235183): dual specificity mitogen-activated protein kinase kinase 2 isoform X1 [K04369; EC 2.7.12.2]
- MAPK1 (132222289): mitogen-activated protein kinase 1 [K04371; EC 2.7.11.24]
- MAPK3 (132232782): mitogen-activated protein kinase 3 [K04371; EC 2.7.11.24]
- ATF4 (132226928): cyclic AMP-dependent transcription factor ATF-4 [K04374]
- MYC (132219747): myc proto-oncogene protein [K04377]
- PPP2CB (132228665): serine/threonine-protein phosphatase 2A catalytic subunit beta isoform isoform X1 [K04382; EC 3.1.3.16]
- PPP2CA (132235650): serine/threonine-protein phosphatase 2A catalytic subunit alpha isoform [K04382; EC 3.1.3.16]
- FASLG (132220415): tumor necrosis factor ligand superfamily member 6 [K04389]
- 132217017: Ras-related C3 botulinum toxin substrate 1 [K04392]
- RAC1 (132236015): ras-related C3 botulinum toxin substrate 1 isoform X1 [K04392]
- CASP9 (132231654): caspase-9 [K04399; EC 3.4.22.62]
- JAK2 (132211932): Janus kinase 2 [K04447; EC 2.7.10.2]
- ATF2 (132238509): cyclic AMP-dependent transcription factor ATF-2 isoform X1 [K04450]
- TP53 (132218058): cellular tumor antigen p53 isoform X1 [K04451]
- AKT2 (132216889): RAC-beta serine/threonine-protein kinase [K04456; EC 2.7.11.1]
- AKT3 (132222407): RAC-gamma serine/threonine-protein kinase isoform X1 [K04456; EC 2.7.11.1]
- AKT1 (132228444): LOW QUALITY PROTEIN: RAC-alpha serine/threonine-protein kinase [K04456; EC 2.7.11.1]
- 132234607: RAC serine/threonine-protein kinase [K04456; EC 2.7.11.1]
- NR4A1 (132227615): nuclear receptor subfamily 4 group A member 1 [K04465]
- CHUK (132214229): inhibitor of nuclear factor kappa-B kinase subunit alpha isoform X1 [K04467; EC 2.7.11.10]
- CCND1 (132241301): G1/S-specific cyclin-D1 isoform X1 [K04503]
- INS (132241616): insulin [K04526]
- 132241847: insulin [K04526]
- 132241978: insulin [K04526]
- 132241979: insulin [K04526]
- 132242351: insulin [K04526]
- 132242352: insulin [K04526]
- INSR (132234623): insulin receptor isoform X1 [K04527; EC 2.7.10.1]
- GNB1 (132231780): guanine nucleotide-binding protein G(I)/G(S)/G(T) subunit beta-1 [K04536]
- GNB2 (132233258): guanine nucleotide-binding protein G(I)/G(S)/G(T) subunit beta-2 [K04537]
- GNB4 (132230132): guanine nucleotide-binding protein subunit beta-4 isoform X1 [K04538]
- GNB5 (132237121): guanine nucleotide-binding protein subunit beta-5 isoform X1 [K04539]
- GNG3 (132241536): guanine nucleotide-binding protein G(I)/G(S)/G(O) subunit gamma-3 [K04540]
- GNG4 (132222400): guanine nucleotide-binding protein G(I)/G(S)/G(O) subunit gamma-4 [K04541]
- 132212761: guanine nucleotide-binding protein G(I)/G(S)/G(O) subunit gamma-5 [K04542]
- 132217029: guanine nucleotide-binding protein G(I)/G(S)/G(O) subunit gamma-5 [K04542]
- 132224649: guanine nucleotide-binding protein G(I)/G(S)/G(O) subunit gamma-5 [K04542]
- 132226855: guanine nucleotide-binding protein G(I)/G(S)/G(O) subunit gamma-5 [K04542]
- 132229461: guanine nucleotide-binding protein G(I)/G(S)/G(O) subunit gamma-5 [K04542]
- GNG5 (132230897): guanine nucleotide-binding protein G(I)/G(S)/G(O) subunit gamma-5 [K04542]
- 132238004: guanine nucleotide-binding protein G(I)/G(S)/G(O) subunit gamma-5 [K04542]
- GNG7 (132235228): guanine nucleotide-binding protein G(I)/G(S)/G(O) subunit gamma-7 [K04543]
- GNG8 (132216323): guanine nucleotide-binding protein G(I)/G(S)/G(O) subunit gamma-8 [K04544]
- 132226827: guanine nucleotide-binding protein G(I)/G(S)/G(O) subunit gamma-10 [K04545]
- 132242949: guanine nucleotide-binding protein G(I)/G(S)/G(O) subunit gamma-11 [K04546]
- GNG13 (132232875): guanine nucleotide-binding protein G(I)/G(S)/G(O) subunit gamma-13 [K04547]
- 132242948: guanine nucleotide-binding protein G(T) subunit gamma-T1 [K04548]
- GNGT2 (132218872): LOW QUALITY PROTEIN: guanine nucleotide-binding protein G(I)/G(S)/G(O) subunit gamma-T2 [K04549]
- BCL2L1 (132239491): bcl-2-like protein 1 [K04570]
- THBS3 (132221162): thrombospondin-3 [K04659]
- THBS4 (132233477): thrombospondin-4 [K04659]
- COMP (132234789): cartilage oligomeric matrix protein [K04659]
- THBS2 (132236688): thrombospondin-2 [K04659]
- 132228678: LOW QUALITY PROTEIN: ribosomal protein S6 kinase beta-2-like [K04688; EC 2.7.11.1]
- 132228679: LOW QUALITY PROTEIN: ribosomal protein S6 kinase beta-2-like [K04688; EC 2.7.11.1]
- RPS6KB2 (132241334): ribosomal protein S6 kinase beta-2 isoform X1 [K04688; EC 2.7.11.1]
- RELA (132241412): transcription factor p65 isoform X1 [K04735]
- IL3RA (132224886): interleukin-3 receptor subunit alpha [K04737]
- IL6R (132220507): interleukin-6 receptor subunit alpha isoform X1 [K05055]
- OSMR (132233744): (RefSeq) oncostatin-M-specific receptor subunit beta isoform X1 [K05057]
- CSF3R (132231303): granulocyte colony-stimulating factor receptor isoform X1 [K05061]
- IL2RA (132215392): interleukin-2 receptor subunit alpha [K05068]
- IL2RB (132227010): (RefSeq) interleukin-2 receptor subunit beta [K05069]
- IL2RG (132224060): (RefSeq) cytokine receptor common subunit gamma isoform X1 [K05070]
- 132232694: interleukin-4 receptor subunit alpha-like [K05071]
- 132232825: interleukin-4 receptor subunit alpha-like [K05071]
- IL7R (132233757): interleukin-7 receptor subunit alpha [K05072]
- EPOR (132235022): LOW QUALITY PROTEIN: erythropoietin receptor [K05079]
- GHR (132233722): (RefSeq) growth hormone receptor isoform X1 [K05080]
- PRLR (132233762): (RefSeq) prolactin receptor isoform X1 [K05081]
- ERBB2 (132218945): receptor tyrosine-protein kinase erbB-2 isoform X1 [K05083; EC 2.7.10.1]
- ERBB3 (132227742): receptor tyrosine-protein kinase erbB-3 isoform X1 [K05084; EC 2.7.10.1]
- ERBB4 (132238194): receptor tyrosine-protein kinase erbB-4 [K05085; EC 2.7.10.1]
- IGF1R (132222850): insulin-like growth factor 1 receptor isoform X1 [K05087; EC 2.7.10.1]
- PDGFRB (132235846): platelet-derived growth factor receptor beta [K05089; EC 2.7.10.1]
- CSF1R (132235845): macrophage colony-stimulating factor 1 receptor [K05090; EC 2.7.10.1]
- KIT (132219013): mast/stem cell growth factor receptor Kit isoform X1 [K05091; EC 2.7.10.1]
- FLT3 (132228127): receptor-type tyrosine-protein kinase FLT3 [K05092; EC 2.7.10.1]
- FGFR2 (132214489): fibroblast growth factor receptor 2 isoform X1 [K05093; EC 2.7.10.1]
- FGFR3 (132222491): fibroblast growth factor receptor 3 isoform X1 [K05094; EC 2.7.10.1]
- FGFR4 (132235579): fibroblast growth factor receptor 4 [K05095; EC 2.7.10.1]
- 132225132: FMS-like tyrosine kinase 1 [K05096; EC 2.7.10.1]
- FLT1 (132228126): vascular endothelial growth factor receptor 1 isoform X1 [K05096; EC 2.7.10.1]
- FLT4 (132234588): vascular endothelial growth factor receptor 3 isoform X1 [K05097; EC 2.7.10.1]
- KDR (132218985): vascular endothelial growth factor receptor 2 isoform X1 [K05098; EC 2.7.10.1]
- MET (132242672): hepatocyte growth factor receptor isoform X1 [K05099; EC 2.7.10.1]
- EPHA2 (132231637): ephrin type-A receptor 2 [K05103; EC 2.7.10.1]
- TEK (132211847): angiopoietin-1 receptor isoform X1 [K05121; EC 2.7.10.1]
- RET (132214757): proto-oncogene tyrosine-protein kinase receptor Ret isoform X1 [K05126; EC 2.7.10.1]
- IFNAR1 (132229838): interferon alpha/beta receptor 1 isoform X1 [K05130]
- IFNAR2 (132229835): interferon alpha/beta receptor 2 isoform X1 [K05131]
- IL6 (132243029): interleukin-6 [K05405]
- 132211867: interferon alpha [K05414]
- 132211868: interferon alpha [K05414]
- 132211869: interferon alpha [K05414]
- 132211870: interferon alpha [K05414]
- IFNB1 (132212752): interferon beta [K05415]
- CSF3 (132218960): granulocyte colony-stimulating factor [K05423]
- IL2 (132234311): interleukin-2 [K05429]
- IL4 (132236148): interleukin-4 [K05430]
- IL7 (132219918): interleukin-7 isoform X1 [K05431]
- EPO (132233256): erythropoietin isoform X1 [K05437]
- GH1 (132219307): growth hormone [K05438]
- PRL (132229428): prolactin [K05439]
- VEGFA (132237283): vascular endothelial growth factor A, long form [K05448]
- VEGFD (132224466): vascular endothelial growth factor D isoform X1 [K05449]
- VEGFC (132228769): vascular endothelial growth factor C [K05449]
- PDGFC (132235407): platelet-derived growth factor C [K05450]
- PDGFD (132240569): platelet-derived growth factor D isoform X1 [K05450]
- GDNF (132233748): glial cell line-derived neurotrophic factor isoform X1 [K05452]
- CSF1 (132220680): macrophage colony-stimulating factor 1 isoform X1 [K05453]
- FLT3LG (132216217): fms-related tyrosine kinase 3 ligand isoform X1 [K05454]
- IGF1 (132227107): insulin-like growth factor I isoform X1 [K05459]
- HGF (132242888): hepatocyte growth factor isoform X1 [K05460]
- KITLG (132227995): kit ligand isoform X1 [K05461]
- EFNA3 (132220792): ephrin-A3 isoform X1 [K05462]
- EFNA1 (132220794): ephrin-A1 isoform X1 [K05462]
- EFNA4 (132220796): ephrin-A4 isoform X1 [K05462]
- EFNA5 (132233377): ephrin-A5 isoform X1 [K05462]
- EFNA2 (132235276): ephrin-A2 [K05462]
- ANGPT1 (132219614): angiopoietin-1 isoform X1 [K05465]
- ANGPT2 (132228794): angiopoietin-2 isoform X1 [K05466]
- ANGPT4 (132239461): angiopoietin-4 isoform X1 [K05467]
- MAGI2 (132243107): membrane-associated guanylate kinase, WW and PDZ domain-containing protein 2 isoform X1 [K05629]
- MAGI1 (132215221): membrane-associated guanylate kinase, WW and PDZ domain-containing protein 1 isoform X1 [K05631]
- LAMC1 (132220499): laminin subunit gamma-1 [K05635]
- LAMB1 (132243153): laminin subunit beta-1 isoform X1 [K05636]
- LAMA2 (132236877): laminin subunit alpha-2 isoform X1 [K05637]
- LAMA1 (132239072): laminin subunit alpha-1 [K05637]
- FN1 (132238200): fibronectin isoform X1 [K05717]
- ITGB1 (132243125): integrin beta-1 isoform X1 [K05719]
- PTK2 (132219787): focal adhesion kinase 1 isoform X1 [K05725; EC 2.7.10.2]
- SYK (132211786): tyrosine-protein kinase SYK isoform X1 [K05855; EC 2.7.10.2]
- CREB1 (132238165): cyclic AMP-responsive element-binding protein 1 isoform X1 [K05870]
- PKN1 (132234965): serine/threonine-protein kinase N1 [K06071; EC 2.7.11.13]
- COL1A1 (132218840): collagen alpha-1(I) chain [K06236]
- COL1A2 (132242951): collagen alpha-2(I) chain [K06236]
- COL4A6 (132224937): collagen alpha-6(IV) chain isoform X1 [K06237]
- COL4A5 (132224938): collagen alpha-5(IV) chain [K06237]
- COL4A2 (132228537): collagen alpha-2(IV) chain [K06237]
- COL4A1 (132228539): collagen alpha-1(IV) chain [K06237]
- COL4A4 (132238301): collagen alpha-4(IV) chain [K06237]
- COL4A3 (132238302): collagen alpha-3(IV) chain [K06237]
- COL6A6 (132215576): collagen alpha-6(VI) chain [K06238]
- COL6A5 (132215577): collagen alpha-5(VI) chain [K06238]
- 132215581: collagen type VI alpha [K06238]
- COL6A1 (132229982): collagen alpha-1(VI) chain [K06238]
- COL6A2 (132229983): collagen alpha-2(VI) chain isoform X1 [K06238]
- COL6A3 (132238394): collagen alpha-3(VI) chain isoform X1 [K06238]
- LAMA5 (132239166): laminin subunit alpha-5 isoform X1 [K06240]
- LAMA3 (132240074): laminin subunit alpha-3 isoform X1 [K06240]
- LAMA4 (132236980): laminin subunit alpha-4 isoform X1 [K06241]
- LAMB2 (132215871): laminin subunit beta-2 isoform X1 [K06243]
- LAMB3 (132220561): laminin subunit beta-3 [K06244]
- LAMB4 (132211132): laminin subunit beta-4 [K06245]
- LAMC2 (132220900): laminin subunit gamma-2 isoform X1 [K06246]
- LAMC3 (132212494): laminin subunit gamma-3 [K06247]
- CHAD (132218835): chondroadherin [K06248]
- RELN (132243131): reelin isoform X1 [K06249; EC 3.4.21.-]
- SPP1 (132216553): osteopontin [K06250]
- VTN (132218317): vitronectin [K06251]
- TNC (132212335): tenascin isoform X1 [K06252]
- TNR (132220410): tenascin-R isoform X1 [K06252]
- TNN (132220766): tenascin-N [K06252]
- TNXB (132237677): tenascin-X isoform X1 [K06252]
- IBSP (132227134): bone sialoprotein 2 [K06253]
- PDPK1 (132232956): LOW QUALITY PROTEIN: 3-phosphoinositide-dependent protein kinase 1 [K06276; EC 2.7.11.1]
- CD19 (132232815): B-lymphocyte antigen CD19 isoform X1 [K06465]
- ITGA2B (132218743): integrin alpha-IIb isoform X1 [K06476]
- ITGA1 (132233784): integrin alpha-1 isoform X1 [K06480]
- ITGA2 (132233791): integrin alpha-2 [K06481]
- ITGA3 (132218842): integrin alpha-3 [K06482]
- ITGA4 (132238466): integrin alpha-4 [K06483]
- ITGA5 (132227705): integrin alpha-5 [K06484]
- ITGA6 (132238530): integrin alpha-6 isoform X1 [K06485]
- ITGAV (132238032): integrin alpha-V isoform X1 [K06487]
- ITGB3 (132218548): integrin beta-3 [K06493]
- ITGB4 (132219108): integrin beta-4 isoform X1 [K06525]
- ITGA7 (132227715): integrin alpha-7 isoform X1 [K06583]
- ITGA8 (132242580): integrin alpha-8 [K06584]
- ITGA9 (132215708): integrin alpha-9 [K06585]
- ITGA10 (132220983): integrin alpha-10 isoform X1 [K06586]
- ITGA11 (132235167): integrin alpha-11 [K06587]
- ITGB5 (132230321): integrin beta-5 isoform X1 [K06588]
- ITGB6 (132238606): integrin beta-6 isoform X1 [K06589]
- ITGB7 (132227656): integrin beta-7 isoform X1 [K06590]
- ITGB8 (132243017): integrin beta-8 isoform X1 [K06591]
- CDKN1B (132227307): cyclin-dependent kinase inhibitor 1B [K06624]
- CDKN1A (132237414): cyclin-dependent kinase inhibitor 1 [K06625]
- CCNE1 (132217634): G1/S-specific cyclin-E1 [K06626]
- CCNE2 (132219712): G1/S-specific cyclin-E1 [K06626]
- YWHAE (132218260): 14-3-3 protein epsilon [K06630]
- MDM2 (132227896): E3 ubiquitin-protein ligase Mdm2 [K06643; EC 2.3.2.27]
- 132225700: immunoglobulin heavy chain [K06856]
- PRKAA2 (132231023): 5'-AMP-activated protein kinase, catalytic alpha subunit [K07198; EC 2.7.11.31]
- PRKAA1 (132233733): 5'-AMP-activated protein kinase, catalytic alpha subunit [K07198; EC 2.7.11.31]
- MTOR (132231688): serine/threonine-protein kinase mTOR [K07203; EC 2.7.11.1]
- RPTOR (132219190): regulatory associated protein of mTOR [K07204]
- EIF4EBP1 (132228645): (RefSeq) eukaryotic translation initiation factor 4E-binding protein 1 [K07205]
- TSC1 (132212509): tuberous sclerosis 1 [K07206]
- TSC2 (132232932): tuberous sclerosis 2 [K07207]
- 132228163: Ras homolog enriched in brain [K07208]
- RHEB (132242602): Ras homolog enriched in brain [K07208]
- IKBKB (132228611): inhibitor of nuclear factor kappa-B kinase subunit beta isoform X1 [K07209; EC 2.7.11.10]
- IKBKG (132224109): NF-kappa-B essential modulator isoform X1 [K07210]
- STK11 (132235274): serine/threonine-protein kinase 11 [K07298; EC 2.7.11.1]
- GNB3 (132227213): guanine nucleotide-binding protein G(I)/G(S)/G(T) subunit beta-3 [K07825]
- GNG2 (132234732): guanine nucleotide-binding protein G(I)/G(S)/G(O) subunit gamma-2 isoform X1 [K07826]
- KRAS (132227384): GTPase KRas isoform X1 [K07827]
- NRAS (132221210): GTPase NRas [K07828]
- COL9A2 (132231248): collagen alpha-2(IX) chain [K08131]
- COL9A1 (132237173): collagen alpha-1(IX) chain [K08131]
- COL9A3 (132239152): collagen alpha-3(IX) chain [K08131]
- MLST8 (132232939): target of rapamycin complex subunit LST8 [K08266]
- DDIT4 (132214849): DNA-damage-inducible transcript 4 [K08270]
- LPAR5 (132227195): lysophosphatidic acid receptor 5 [K08390]
- RXRA (132212548): retinoid X receptor alpha [K08524]
- TGFA (132213237): protransforming growth factor alpha isoform X1 [K08774]
- CREB5 (132243073): cyclic AMP-responsive element-binding protein 5 [K09047]
- CREB3 (132212132): cyclic AMP-responsive element-binding protein 3 [K09048]
- CREB3L4 (132220968): cyclic AMP-responsive element-binding protein 3 [K09048]
- CREB3L3 (132235181): cyclic AMP-responsive element-binding protein 3 [K09048]
- CREB3L1 (132241220): cyclic AMP-responsive element-binding protein 3 [K09048]
- CREB3L2 (132242806): cyclic AMP-responsive element-binding protein 3 [K09048]
- ATF6B (132237692): cyclic AMP-dependent transcription factor ATF-6 beta [K09049]
- FOXO3 (132237018): forkhead box protein O3 [K09408]
- MYB (132236911): transcriptional activator Myb [K09420]
- HSP90B1 (132227095): heat shock protein 90kDa beta [K09487]
- CDC37 (132235063): cell division cycle protein 37 [K09554]
- AREG (132217961): amphiregulin [K09782]
- EREG (132217993): proepiregulin [K09784]
- CCND2 (132228041): G1/S-specific cyclin-D2 [K10151]
- CCND3 (132237332): G1/S-specific cyclin-D3 isoform X1 [K10152]
- TLR2 (132235454): toll-like receptor 2 isoform X1 [K10159]
- TLR4 (132212331): toll-like receptor 4 [K10160]
- 132223738: T-cell leukemia/lymphoma protein 1A-like [K10167]
- 132223742: protein p13 MTCP-1-like [K10167]
- 132223743: T-cell leukemia/lymphoma protein 1A-like [K10167]
- 132223748: T-cell leukemia/lymphoma protein 1A-like [K10167]
- 132223754: protein p13 MTCP-1-like [K10167]
- 132223762: T-cell leukemia/lymphoma protein 1A-like [K10167]
- 132223766: T-cell leukemia/lymphoma protein 1A-like [K10167]
- 132223767: T-cell leukemia/lymphoma protein 1A-like [K10167]
- 132223769: T-cell leukemia/lymphoma protein 1A-like [K10167]
- 132223770: T-cell leukemia/lymphoma protein 1A-like [K10167]
- 132225710: T-cell leukemia/lymphoma protein 1A-like [K10167]
- 132225720: T-cell leukemia/lymphoma protein 1A-like [K10167]
- BRCA1 (132218694): breast cancer type 1 susceptibility protein [K10605; EC 2.3.2.27]
- JAK1 (132230981): tyrosine-protein kinase JAK1 [K11217; EC 2.7.10.2]
- JAK3 (132234824): Janus kinase 3 [K11218; EC 2.7.10.2]
- PPP2R3A (132215534): serine/threonine-protein phosphatase 2A regulatory subunit B'' subunit alpha isoform X1 [K11583]
- PPP2R3B (132225218): serine/threonine-protein phosphatase 2A regulatory subunit B'' subunit beta isoform X1 [K11583]
- PPP2R3C (132241666): serine/threonine-protein phosphatase 2A regulatory subunit B'' subunit gamma isoform X1 [K11583]
- PPP2R5A (132221258): serine/threonine-protein phosphatase 2A 56 kDa regulatory subunit alpha isoform isoform X1 [K11584]
- 132222895: LOW QUALITY PROTEIN: serine\/threonine-protein phosphatase 2A 56 kDa regulatory subunit gamma isoform-like [K11584]
- 132222994: serine\/threonine-protein phosphatase 2A 56 kDa regulatory subunit gamma isoform-like [K11584]
- PPP2R5C (132229944): serine/threonine-protein phosphatase 2A 56 kDa regulatory subunit gamma isoform isoform X1 [K11584]
- PPP2R5E (132233401): serine/threonine-protein phosphatase 2A 56 kDa regulatory subunit epsilon isoform isoform X1 [K11584]
- PPP2R5D (132237309): serine/threonine-protein phosphatase 2A 56 kDa regulatory subunit delta isoform isoform X1 [K11584]
- PPP2R5B (132241449): serine/threonine-protein phosphatase 2A 56 kDa regulatory subunit beta isoform [K11584]
- PIK3AP1 (132214187): phosphoinositide 3-kinase adapter protein 1 [K12230]
- NTF4 (132216614): neurotrophin-4 [K12457]
- NOS3 (132242619): nitric oxide synthase 3 isoform X1 [K13242; EC 1.14.13.39]
- SGK1 (132236906): serum/glucocorticoid-regulated kinase 1 [K13302; EC 2.7.11.1]
- SGK2 (132239938): serum/glucocorticoid-regulated kinase 2 [K13303; EC 2.7.11.1]
- SGK3 (132220052): serum/glucocorticoid-regulated kinase 3 [K13304; EC 2.7.11.1]
- IGF2 (132241832): insulin-like growth factor II [K13769]
- IRS1 (132238297): insulin receptor substrate 1 [K16172]
- YWHAQ (132213651): 14-3-3 protein beta/theta/zeta [K16197]
- YWHAZ (132219657): 14-3-3 protein beta/theta/zeta [K16197]
- YWHAB (132239914): 14-3-3 protein beta/theta/zeta [K16197]
- YWHAH (132221969): 14-3-3 protein gamma/eta [K16198]
- YWHAG (132233215): 14-3-3 protein gamma/eta [K16198]
- 132234135: 14-3-3 protein gamma/eta [K16198]
- RBL2 (132217583): retinoblastoma-like protein 2 [K16332]
- CRTC2 (132220950): CREB-regulated transcription coactivator 2 [K16333]
- THEM4 (132221265): acyl-coenzyme A thioesterase THEM4 [K16339; EC 3.1.2.2]
- PHLPP2 (132217377): PH domain and leucine-rich repeat-containing protein phosphatase [K16340; EC 3.1.3.16]
- PHLPP1 (132239656): PH domain and leucine-rich repeat-containing protein phosphatase [K16340; EC 3.1.3.16]
- BCL2L11 (132213093): Bcl-2-like protein 11 [K16341]
- THBS1 (132239155): thrombospondin-1 [K16857]
- VEGFB (132241479): vascular endothelial growth factor B isoform X1 [K16858]
- PGF (132231353): placenta growth factor isoform X1 [K16859]
- PDGFB (132226946): platelet-derived growth factor subunit B isoform X1 [K17386]
- FGF1 (132235794): fibroblast growth factor 1 [K18496]
- FGF2 (132235554): fibroblast growth factor 2 [K18497]
- COL2A1 (132227506): collagen alpha-1(II) chain isoform X1 [K19719]
- PIK3CG (132211119): phosphatidylinositol 4,5-bisphosphate 3-kinase catalytic subunit gamma isoform isoform X1 [K21289; EC 2.7.1.153]
- PIK3R5 (132218021): phosphoinositide 3-kinase regulatory subunit 5 isoform X1 [K21290]
- PIK3R6 (132218022): phosphoinositide 3-kinase regulatory subunit 6 [K21290]
- FGF23 (132228039): fibroblast growth factor 23 [K22428]
- FGF21 (132216318): fibroblast growth factor 21 [K22429]
- FGF19 (132241300): fibroblast growth factor 19 isoform X1 [K22603]
- PKN2 (132230839): serine/threonine-protein kinase N2 [K23691; EC 2.7.11.13]
- NRTN (132235138): neurturin [K25414]
- ARTN (132231183): artemin [K25415]
- PSPN (132235122): persephin [K25416]
